L-serine biosynthesis in Circaetus pectoralis

Class: Amino-acid biosynthesis. Proteins placed by automatic annotation (unreviewed entries).

Sub-pathway: L-serine from 3-phospho-D-glycerate
Step 1 of 3: phosphoglycerate dehydrogenase (EC 1.1.1.95). Genes: Phgdh (CIRPEC_R11518, A0A7L4AEF0)
  (2R)-3-phosphoglycerate + NAD(+) = 3-phosphooxypyruvate + NADH + H(+) [RHEA:12641]
Step 2 of 3: phosphoserine transaminase (EC 2.6.1.52). Genes: Psat1 (CIRPEC_R09003, A0A7L4AFL8)
  O-phospho-L-serine + 2-oxoglutarate = 3-phosphooxypyruvate + L-glutamate [RHEA:14329]
Step 3 of 3: phosphoserine phosphatase (EC 3.1.3.3). Genes: Psph (CIRPEC_R05770, A0A7L4AHP1)
  O-phospho-L-serine + H2O = L-serine + phosphate [RHEA:21208]
  O-phospho-D-serine + H2O = D-serine + phosphate [RHEA:24873]
